MapMan bin: DNA damage response > nucleotide excision repair (NER) > XPF-ERCC1 DNA repair endonuclease complex > scaffolding component ERCC1
Species: Micromonas commoda
Database: MapMan bin assignment (PLAZA 5.0)
Identifier: 14.6.4.2
Parent bin: DNA damage response > nucleotide excision repair (NER) > XPF-ERCC1 DNA repair endonuclease complex

Genes assigned to this bin (1):
- MCO01G606
